Organism: Marinomonas aquiplantarum. Proteins placed by automatic annotation (unreviewed entries).

Sub-pathway: (S)-allantoin from urate
Step 3 of 3: 2-oxo-4-hydroxy-4-carboxy-5-ureidoimidazoline decarboxylase (EC 4.1.1.97). Genes: DFP76_10732 (A0A366CXD3)
  5-hydroxy-2-oxo-4-ureido-2,5-dihydro-1H-imidazole-5-carboxylate + H(+) = (S)-allantoin + CO2 [RHEA:26301]

Pathway: urate degradation (purine metabolism) in Marinomonas aquiplantarum.
